Hopanoid biosynthesis in Streptomyces acidicola

Class: Secondary metabolite biosynthesis. Proteins placed by automatic annotation (unreviewed entries).

Other members. Genes: shc (FPZ41_19630, A0A5N8WTR6)
